Exchange and demand reactions in Rhodanobacter denitrificans 2APBS1
Subsystem of EMBL GEMs Rhodanobacter denitrificans 2APBS1, a genome-scale metabolic model of Rhodanobacter denitrificans 2APBS1. It holds 161 reactions.

Boundary reactions, extracellular space, both ways: (S)-Propane-1,2-diol; D-Glucose; H2O; 1,4-alpha-D-glucan; 2',3'-Cyclic AMP; 2',3'-Cyclic CMP; 2',3'-Cyclic GMP; 2',3'-Cyclic UMP; H+; 2-Phosphoglycolate; 3,4-Dihydroxybenzoate; L-Leucine; 3-Oxoadipate; 4-Hydroxybenzaldehyde; 4-Hydroxybenzoate; L-Alanine; Chloride; Dextrin; 4-Aminobutanoate; Acetoacetate; Acetaldehyde; Acetate; Choline; Phosphate; Adenosine; Inosine; Ammonium; 2-Oxoglutarate; D-Alanyl-D-alanine; D-Alanine; Glycine; L-Threonine; L-Arginine; Allantoin; Maltose; Amylose (n=300 repeat units, alpha-1,4-glc); N-Acetyl-D-glucosamine(anhydrous)N-Acetylmuramic acid; Fe3+; L-Lysine; Ornithine; L-Aspartate; Arsenite; Arsenate; Potassium; L-Proline; Beta-Alanine; Methanol; Butyrate (n-C4:0); Benzaldehyde; Benzoate; Calcium; Citrate; Magnesium; Mn2+; Co2+; Zinc; Succinate; Formate; Cold adapted KDO(2)-lipid (A); Oxalate; CO2; L-Carnitine; Cu2+; Cu+; O2; L-Glutamate; Cytidine; Deoxyadenosine; Deoxyinosine; Decanoate (n-C10:0); Deoxycytidine; Dodecanoate (n-C12:0); Deoxyguanosine; D-Lactate; Deoxyribose; D-Serine; Deoxyuridine; D-Galacturonate; Hexadecanoate (n-C16:0); Hexadecenoate (n-C16:1); Octadecanoate (n-C18:0); Octadecenoate (n-C18:1); Tetradecanoate (n-C14:0); Ethanolamine; Ethanol; H2; Fe2+; Enterochelin; Fe-enterobactin; D-Fructose; L-Fucose; Fumarate; Sn-Glycero-3-phosphoethanolamine; Glycerophosphoglycerol; D-Galactose; Reduced glutathione; D-Glucuronate; Glycine betaine; Glycogen (n=1500 repeat units) (glc alpha 1,4/6 glc); Glycerol; Guanosine; Oxidized glutathione; Hydrogen peroxide; Guanine; Hydrogen sulfide; L-Homoserine; 4-Hydroxyphenylacetate; Hypoxanthine; Isobutyrate; L-Isoleucine; KDO(2)-lipid IV(A); Lactose; L-alanine-D-glutamate; L-alanine-L-glutamate; KDO(2)-lipid (A); L-Lactate; Maltoheptaose; Melibiose; L-Methionine; L Methionine S oxide; L methionine R oxide; Undecaprenyl-diphospho-N-acetylmuramoyl-(N-acetylglucosamine)-L-ala-D-glu-meso-2,6-diaminopimeloyl-D-ala-D-ala; Nitrous oxide; NMN; Nitrite; N Ribosylnicotinamide C11H15N2O5; Nitrate; Nitric oxide; Uridine; Oxaloacetate; Octanoate (n-C8:0); Propionate (n-C3:0); L-Prolinylglycine; Putrescine; Pyridoxine; Pyruvate; Sulfate; L-Valine; Spermidine; Urea; Salmochelin-S4-Fe-III; Salmochelin-S4; Shikimate; Sulfite; Sulfur; Sucrose; D-tartrate; Thymidine; Trimethylamine; Trimethylamine N-oxide.
Boundary reactions, extracellular space, both ways: Toluene; Trehalose; Thiosulfate; Tetradecenoate (n-C14:1); Xanthosine.
Boundary reactions, cytosol, leaves the system: 2-Octaprenyl-6-hydroxyphenol; 4-Hydroxy-benzyl alcohol; 5'-deoxyribose; Heme O; Lipoate (protein bound); Siroheme.